Fusobacterium nucleatum S-P10
=============================

Carbohydrate-active enzymes of this genome, by CAZy family (locus or protein name [GenBank protein]).
Taxonomy ID: 851
Lineage: cellular organisms; Bacteria; Fusobacteriati; Fusobacteriota; Fusobacteriia; Fusobacteriales; Fusobacteriaceae; Fusobacterium
Glycoside Hydrolases (GH) in 7 proteins; GlycosylTransferases (GT) in 26 proteins; Carbohydrate Esterases (CE) in 3 proteins; Carbohydrate-Binding Modules (CBM) in 3 proteins

GH23
  FNSP10_23830 [BEP09009.1]
GH32
  FNSP10_14720 (SacA) [BEP08098.1]
GH73
  FNSP10_08430 [BEP07469.1]
GH77
  FNSP10_19600 (MalQ) [BEP08586.1]
GH191
  FNSP10_23280 [BEP08954.1]
GT1
  FNSP10_08870 [BEP07513.1]
GT2
  FNSP10_16950 [BEP08321.1]
  FNSP10_08890 [BEP07515.1]
  FNSP10_14630 [BEP08089.1]
  FNSP10_22890 [BEP08915.1]
GT4
  FNSP10_06830 [BEP07309.1]
  FNSP10_14670 [BEP08093.1]
  FNSP10_14660 [BEP08092.1]
GT4+CE4
  FNSP10_13080 [BEP07934.1]
GT5
  FNSP10_19650 [BEP08591.1]
GT9
  FNSP10_14620 [BEP08088.1]
  FNSP10_18290 [BEP08455.1]
  FNSP10_22870 [BEP08913.1]
  FNSP10_22880 [BEP08914.1]
  FNSP10_22850 [BEP08911.1]
GT19
  FNSP10_22380 (LpxB) [BEP08864.1]
GT28
  FNSP10_00700 (MurG) [BEP06696.1]
GT30
  FNSP10_08230 (TrmB) [BEP07449.1]
GT35
  FNSP10_19610 [BEP08587.1]
GT51
  FNSP10_23040 [BEP08930.1]
  FNSP10_22580 (PbpC) [BEP08884.1]
GT56
  FNSP10_06890 [BEP07315.1]
GT101
  FNSP10_14610 [BEP08087.1]
GT104
  FNSP10_21060 (EarP) [BEP08732.1]
GT119
  FNSP10_03750 [BEP07001.1]
  FNSP10_17820 (RodA) [BEP08408.1]
CE9
  FNSP10_16490 (NagA) [BEP08275.1]
CE11
  FNSP10_22420 (LpxC) [BEP08868.1]
CBM48+GH13
  FNSP10_19620 (GlgB) [BEP08588.1]
  FNSP10_20110 [BEP08637.1]
CBM50+CBM50
  FNSP10_23490 [BEP08975.1]